Organism: Micromonospora echinofusca. Proteins placed by automatic annotation (unreviewed entries).

Sub-pathway: GMP from XMP (L-Gln route)
Step 1 of 1: GMP synthase (glutamine-hydrolyzing) (EC 6.3.5.2). Genes: guaA (GA0070610_0412, A0A1C5G2V6)
  XMP + L-glutamine + ATP + H2O = GMP + L-glutamate + AMP + diphosphate + 2 H(+) [RHEA:11680]

Pathway: GMP biosynthesis (purine metabolism) in Micromonospora echinofusca.
